Organism: Hevea brasiliensis. Proteins placed by automatic annotation (unreviewed entries).

Other members. Genes: GH714_043015 (A0A6A6K043), GH714_004021 (A0A6A6LC19)

Pathway: GMP biosynthesis (purine metabolism) in Hevea brasiliensis.
